One subsystem of Path2Models BMID000000140258, a genome-scale metabolic model of Branchiostoma floridae: 23 reactions and 25 genes.
The model assigns no subsystems; reactions are grouped by the KEGG pathway of their KEGG reaction, so a group may be only a fragment of its pathway. Arrows are two-way because the pipeline did not curate directions.

reaction | equation | compartment | EC | gene rule | PMID
alpha-D-Glucose 6-phosphate ketol-isomerase | beta-D-fructofuranose 6-phosphate(2-) <-> alpha-D-glucose 6-phosphate(2-) | intracellular | 5.3.1.9 | BRAFLDRAFT_128530 | -
alpha-D-Glucose 1-phosphate 1,6-phosphomutase | alpha-D-glucose 6-phosphate(2-) <-> alpha-D-glucose 1-phosphate(2-) | intracellular | 5.4.2.10, 5.4.2.2, 5.4.2.5, 5.4.2.6, 5.4.2.8 | BRAFLDRAFT_205366 or BRAFLDRAFT_63910 | -
1,4-alpha-D-Glucan:orthophosphate alpha-D-glucosyltransferase | linear maltodextrin + alpha-D-glucose 1-phosphate(2-) <-> starch + phosphate | intracellular | 2.4.1.1 | BRAFLDRAFT_118723 | -
Dextrin 6-alpha-D-glucanohydrolase | linear maltodextrin + alpha-D-glucose <-> starch + H2O | intracellular | 3.2.1.33 | BRAFLDRAFT_70494 | -
1,4-alpha-D-Glucan:1,4-alpha-D-glucan 6-alpha-D-(1,4-alpha-D-glucano)-transferase | linear maltodextrin <-> starch | intracellular | 2.4.1.18 | BRAFLDRAFT_118024 | -
1,4-alpha-D-Glucan glucanohydrolase | starch <-> starch + H2O | intracellular | 3.2.1.1 | BRAFLDRAFT_217690 | -
ATP:alpha-D-glucose 6-phosphotransferase | H(+) + alpha-D-glucose 6-phosphate(2-) + ADP <-> ATP + alpha-D-glucose | intracellular | 2.7.1.1, 2.7.1.2 | BRAFLDRAFT_126138 or BRAFLDRAFT_115435 or BRAFLDRAFT_281260 | -
alpha-D-Glucose 6-phosphate phosphohydrolase | H2O + alpha-D-glucose 6-phosphate(2-) <-> phosphate + alpha-D-glucose | intracellular | 3.1.3.9 | BRAFLDRAFT_281260 or BRAFLDRAFT_115435 or BRAFLDRAFT_126138 | -
D-Glucoside glucohydrolase | H2O + D-glucoside <-> a primary alcohol + alpha-D-glucose | intracellular | 3.2.1.21 | BRAFLDRAFT_61708 | -
beta-D-glucuronoside glucuronosohydrolase | acceptor beta-D-glucuronoside + H2O <-> D-glucopyranuronate + a primary alcohol | intracellular | 3.2.1.31 | BRAFLDRAFT_59392 | -
UDPglucuronate beta-D-glucuronosyltransferase (acceptor-unspecific) | acceptor beta-D-glucuronoside + UDP <-> a primary alcohol + UDP-alpha-D-glucuronate(3-) | intracellular | 2.4.1.17 | BRAFLDRAFT_124872 or BRAFLDRAFT_220053 or BRAFLDRAFT_63761 or BRAFLDRAFT_63938 or BRAFLDRAFT_79157 or BRAFLDRAFT_83810 | -
UDP-glucose:NAD+ 6-oxidoreductase | H2O + UDP-D-glucose(2-) + 2 NAD(+) <-> 3 H(+) + 2 NADH(2-) + UDP-alpha-D-glucuronate(3-) | intracellular | 1.1.1.22 | BRAFLDRAFT_126506 | -
UDP-D-glucuronate carboxy-lyase (UDP-D-xylose-forming) | H(+) + UDP-alpha-D-glucuronate(3-) <-> CO(2) + UDP-alpha-D-xylose | intracellular | 4.1.1.35 | BRAFLDRAFT_222572 | -
UDP-glucuronate 4-epimerase | UDP-alpha-D-galacturonate <-> UDP-alpha-D-glucuronate(3-) | intracellular | 5.1.3.6 | BRAFLDRAFT_73223 | -
maltose glucohydrolase | maltose + H2O <-> 2 alpha-D-glucose | intracellular | 3.2.1.20 | BRAFLDRAFT_70494 | -
UDPglucose:D-glucose-6-phosphate 1-alpha-D-glucosyltransferase | H(+) + UDP + alpha,alpha-trehalose 6-phosphate(2-) <-> alpha-D-glucose 6-phosphate(2-) + UDP-D-glucose(2-) | intracellular | 2.4.1.15 | BRAFLDRAFT_123410 | -
UDP-glucose:glycogen 4-alpha-D-glucosyltransferase | UDP + linear maltodextrin <-> UDP-D-glucose(2-) + linear maltodextrin | intracellular | 2.4.1.11 | BRAFLDRAFT_119087 | -
1,4-alpha-D-Glucan:1,4-alpha-D-glucan 4-alpha-D-glycosyltransferase | maltose <-> D-glucopyranose + linear maltodextrin | intracellular | 2.4.1.25 | BRAFLDRAFT_70494 | -
alpha,alpha-trehalose glucohydrolase | alpha,alpha-trehalose + H2O <-> 2 D-glucopyranose | intracellular | 3.2.1.28 | BRAFLDRAFT_225195 or BRAFLDRAFT_230784 | -
ATP:D-fructose 6-phosphotransferase | H(+) + ADP + beta-D-fructofuranose 6-phosphate(2-) <-> beta-D-fructofuranose + ATP | intracellular | 2.7.1.1, 2.7.1.4 | BRAFLDRAFT_126138 | -
cellobiose glucohydrolase | H2O + cellobiose <-> 2 beta-D-glucose | intracellular | 3.2.1.21 | BRAFLDRAFT_61708 | -
1,4-beta-D-Glucan glucohydrolase | H2O + Cellulose <-> beta-D-glucose + Cellulose | intracellular | 3.2.1.21 | BRAFLDRAFT_61708 | -
Trehalose-6-phosphate phosphohydrolase | H2O + alpha,alpha-trehalose 6-phosphate(2-) <-> alpha,alpha-trehalose + phosphate | intracellular | 3.1.3.12 | BRAFLDRAFT_123410 | -

Subsystem: Starch and sucrose metabolism